One subsystem of EMBL GEMs Spongiibacter tropicus DSM 19543, a genome-scale metabolic model of Spongiibacter tropicus DSM 19543: 3 reactions and 1 gene.
The model file names no subsystems; reactions are grouped by the subsystem or pathway that their identifiers have in BiGG, VMH, KEGG or MetaCyc, so a group may be only a fragment of its pathway.

1. FmnRD dependent monooxygenase  methanesulfonate
   Methanesulfonate + O2 + Flavin mononucleotide reduced => Formaldehyde + FMN + H+ + H2O + Sulfite  (cytosol)
   Genes: G411_RS0102595

2. FMN dependent monooxygenase  hexanesulfonate
   O2 + Flavin mononucleotide reduced + Hexanesulfonate => FMN + H+ + H2O + Sulfite + Hexanal  (cytosol)
   Genes: G411_RS0102595

3. FMN dependent monooxygenase  taurine
   O2 + Taurine + Flavin mononucleotide reduced => FMN + H+ + H2O + Sulfite + Aminoacetaldehyde  (cytosol)
   Genes: G411_RS0102595

Subsystem: Phosphate and sulfur